Organism: Brassica oleracea
Source: PlantRegMap (part 2 of 2)

Genes with the motif in their promoter, continued:
LOC106292452, LOC106313441, LOC106306455, LOC106318760, LOC106317154, LOC106306363, LOC106303432, LOC106311430, LOC106336469, LOC106336615, LOC106328008, LOC106325976, LOC106327183, LOC106325898, LOC106296388, LOC106341612, LOC106343442, LOC106335157, LOC106324310, LOC106343982, LOC106327166, LOC106320169, LOC106320015, LOC106326523, LOC106314080,
LOC106343273, LOC106294918, LOC106293946, LOC106326264, LOC106303017, LOC106308187, LOC106306693, LOC106342325, LOC106307203, LOC106292389, LOC106304746, LOC106324775, LOC106344036, LOC106304192, LOC106300759, LOC106307606, LOC106328655, LOC106316622, LOC106339249, LOC106329072, LOC106311882, LOC106319517, LOC106304550, LOC106343105, LOC106342716,
LOC106323048, LOC106316671, LOC106313767, LOC106310253, LOC106325726, LOC106341385, LOC106336417, LOC106325219, LOC106344179, LOC106340443, LOC106299924, LOC106292547, LOC106328182, LOC106340549, LOC106332127, LOC106295444, LOC106304726, LOC106322520, LOC106333655, LOC106324990, LOC106296078, LOC106328740, LOC106339263, LOC106324537, LOC106299513,
orf106a, LOC106343108, LOC106304221, LOC106323742, LOC106323984, LOC106339417, LOC106296623, LOC106295960, LOC106327481, LOC106331324, LOC106303738, LOC106339751, LOC106299744, LOC106337565, LOC106324728, LOC106337238, LOC106298160, LOC106340354, LOC106323825, LOC106323424, LOC106302670, LOC106332759, LOC106321414, LOC106323883, LOC106335245,
LOC106293475, LOC106323915, LOC106298601, LOC106314357, LOC106311425, LOC106298307, LOC106325204, LOC106308832, LOC106315584, LOC106295424, LOC106316608, LOC106333636, LOC106297511, LOC106304783, LOC106343925, LOC106338282, LOC106293316, LOC106302247, LOC106321393, LOC106293655, LOC106334142, LOC106307996, LOC106295586, LOC106308440, LOC106299199,
LOC106304984, LOC106304848, TRNAG-UCC, LOC106326127, LOC106340553, LOC106303642, LOC106332965, LOC106341179, LOC106297822, LOC106312812, LOC106299033, LOC106317211, LOC106313906, LOC106342606, LOC106292573, LOC106331712, LOC106306990, LOC106303012, LOC106342695, LOC106303871, LOC106313317, LOC106326407, LOC106306833, LOC106334468, LOC106300506,
LOC106301773, LOC106312272, LOC106297140, LOC106326219, LOC106332205, LOC106301311, LOC106310671, LOC106306335, LOC106306741, LOC106336334, LOC106343521, LOC106313267, LOC106298507, LOC106306922, LOC106299988, LOC106318021, LOC106319057, LOC106295310, LOC106310307, LOC106301592, LOC106328305, LOC106300263, LOC106327384, LOC106300558, LOC106328945,
LOC106331782, LOC106306552, LOC106331899, LOC106306631, LOC106331606, LOC106301016, LOC106298871, LOC106301472, LOC106317715, LOC106320703, LOC106300347, LOC106307488, LOC106336278, LOC106317482, LOC106294867, LOC106326558, LOC106329425, LOC106300254, LOC106301281, LOC106304733, LOC106299844, LOC106308195, LOC106322605, LOC106340828, LOC106306576,
LOC106323366, LOC106310098, LOC106341757, LOC106306477, LOC106312021, LOC106327482, LOC106315061, LOC106336214, LOC106301351, LOC106311344, LOC106303882, LOC106327515, LOC106320157, LOC106329345, LOC106338542, LOC106294194, LOC106305261, LOC106299125, LOC106294165, LOC106307406, LOC106295970, LOC106328647, LOC106315508, LOC106313190, LOC106296806,
LOC106293536, LOC106325905, LOC106341494, LOC106322987, LOC106304094, LOC106296586, LOC106304317, LOC106341169, LOC106310680, LOC106312424, LOC106316456, LOC106294466, LOC106311421, LOC106338764, LOC106332342, LOC106312513, LOC106336590, LOC106319791, LOC106323692, LOC106314586, LOC106295973, LOC106301194, LOC106342399, LOC106332057, LOC106328002,
LOC106312085, LOC106323844, LOC106329153, LOC106341923, LOC106321544, LOC106331956, LOC106296220, LOC106305154, LOC106311835, LOC106301274, LOC106295730, LOC106321617, LOC106334026, LOC106337739, LOC106316581, LOC106317233, LOC106340541, LOC106313650, LOC106293418, LOC106298665, LOC106308300, LOC106292621, LOC106324746, LOC106335350, LOC106305796,
LOC106298892, LOC106336296, LOC106313366, LOC106313179, LOC106298600, LOC106317115, LOC106329371, LOC106333639, LOC106335560, LOC106322693, LOC106305107, LOC106303597, LOC106316495, LOC106340198, LOC106336853, LOC106326882, LOC106323308, LOC106320896, LOC106332548, LOC106315605, LOC106295569, LOC106296412, LOC106336471, LOC106313405, LOC106336846,
LOC106320358, LOC106318482, LOC106334403, LOC106337335, LOC106318488, LOC106331179, LOC106343556, LOC106334816, LOC106332074, LOC106344045, LOC106306591, LOC106311593, LOC106336268, LOC106310120, LOC106344331, LOC106340604, LOC106327943, LOC106344390, LOC106305284, LOC106316125, LOC106338892, LOC106319201, LOC106300410, LOC106320992, LOC106299214,
LOC106319967, LOC106316800, LOC106317212, LOC106320477, LOC106328131, LOC106343083, LOC106296567, LOC106298984, LOC106340644, LOC106337710, LOC106316866, LOC106322932, LOC106307809, LOC106312631, LOC106333282, LOC106296923, LOC106322704, LOC106328939, LOC106300245, LOC106292543, LOC106342930, LOC106336886, LOC106311026, LOC106316326, LOC106342644,
LOC106294656, LOC106293015, LOC106323319, LOC106332330, LOC106298939, LOC106311768, LOC106342280, LOC106306569, LOC106296630, LOC106326262, LOC106307678, LOC106326415, LOC106329202, LOC106300101, LOC106329064, LOC106306146, LOC106338299, LOC106306775, LOC106337419, LOC106304675, LOC106305805, LOC106333028, LOC106335823, LOC106334631, LOC106321091,
LOC106318303, LOC106331566, LOC106292665, LOC106306165, LOC106333447, LOC106320148, LOC106304875, LOC106312113, LOC106342421, LOC106297015, LOC106317116, LOC106304919, LOC106341267, LOC106326476, LOC106336319, LOC106310577, LOC106323053, LOC106322631, LOC106330800, LOC106300612, TRNAD-GUC, LOC106292699, LOC106293732, LOC106319737, LOC106296168,
LOC106340483, LOC106319771, LOC106336261, LOC106317753, LOC106334877, LOC106294750, LOC106298930, TRNAE-CUC, LOC106300792, LOC106335016, LOC106338383, LOC106317962, LOC106315384, LOC106304489, LOC106338648, LOC106310832, LOC106310935, LOC106328074, LOC106300288, LOC106339880, LOC106332518, LOC106295835, LOC106305729, LOC106308880, LOC106337054,
LOC106306325, LOC106328956, LOC106341767, LOC106337268, LOC106340477, LOC106322572, LOC106313731, LOC106326003, LOC106295596, LOC106319155, LOC106300018, LOC106296738, LOC106339337, LOC106333142, LOC106318358, LOC106303052, LOC106298361, LOC106314148, LOC106339414, LOC106334922, LOC106295990, LOC106318731, LOC106310603, LOC106316019, LOC106300318,
LOC106295972, LOC106300190, LOC106319908, LOC106334908, LOC106297002, LOC106307044, LOC106341044, LOC106301264, TRNAV-AAC, LOC106311136, LOC106316678, LOC106334200, LOC106295263, LOC106293387, LOC106325142, LOC106343780, LOC106334220, LOC106337399, LOC106296695, LOC106323334, LOC106295926, LOC106302409, LOC106307321, LOC106312328, LOC106309879,
LOC106300585, LOC106316485, LOC106308448, LOC106304033, LOC106299768, LOC106311721, LOC106324316, LOC106338526, LOC106331004, LOC106303660, LOC106298322, LOC106336923, LOC106329809, LOC106332434, LOC106302104, LOC106316135, LOC106340578, LOC106310888, LOC106316997, LOC106312913, LOC106301478, LOC106317872, LOC106313640, LOC106317845, LOC106323939,
LOC106327375, LOC106319602, LOC106301851, LOC106293414, LOC106343769, LOC106301855, LOC106323597, LOC106300924, LOC106325929, LOC106306379, LOC106312546, LOC106300296, LOC106316535, LOC106313581, LOC106320359, LOC106336145, LOC106326163, LOC106310981, LOC106337730, LOC106335240, LOC106342241, LOC106341325, LOC106339459, LOC106310170, LOC106326317,
LOC106343865, LOC106306230, LOC106308020, LOC106298575, LOC106300078, LOC106300156, LOC106339976, LOC106325593, LOC106318104, LOC106320796, LOC106302198, LOC106300011, LOC106315867, LOC106301848, LOC106339140, LOC106330261, LOC106312120, LOC106305440, LOC106337926, LOC106327355, LOC106332611, LOC106318824, LOC106301429, LOC106339132, LOC106334300,
LOC106299696, LOC106318564, LOC106319149, LOC106300248, LOC106307048, LOC106292641, LOC106328518, LOC106315509, LOC106319076, LOC106308322, LOC106317936, LOC106318086, LOC106337443, LOC106335352, LOC106300277, LOC106313081, LOC106297090, LOC106316985, LOC106310915, LOC106339100, LOC106332462, LOC106296103, LOC106327130, LOC106293528, LOC106310916,
LOC106317659, LOC106307946, LOC106302178, LOC106338337, LOC106320931, LOC106333109, LOC106311912, LOC106301879, LOC106336899, LOC106333455, LOC106310661, LOC106307299, LOC106296994, LOC106335381, LOC106324147, LOC106338675, LOC106313568, LOC106308170, LOC106340700, LOC106328567, LOC106335501, LOC106343195, LOC106331911, LOC106339545, LOC106311771,
LOC106325606, LOC106313631, LOC106336585, LOC106322635, LOC106335325, LOC106322463, LOC106321524, LOC106339200, LOC106313607, LOC106341072, LOC106300232, LOC106305002, LOC106342655, LOC106306904, LOC106313383, LOC106293347, LOC106312798, LOC106325243, LOC106325456, LOC106298020, LOC106307661, LOC106317313, LOC106331837, LOC106325900, LOC106335830,
LOC106301325, LOC106340377, LOC106336101, LOC106293426, LOC106313338, LOC106315312, LOC106318517, LOC106332164, LOC106336272, LOC106313674, LOC106295852, LOC106338444, LOC106298698, LOC106313939, LOC106331804, LOC106339063, LOC106342802, LOC106294086, LOC106294476, LOC106307944, LOC106294176, LOC106294309, LOC106310725, LOC106307298, LOC106323277,
LOC106292201, LOC106331599, LOC106324885, LOC106326971, LOC106331684, LOC106303886, LOC106320286, LOC106298382, LOC106308874, LOC106342724, LOC106329560, LOC106339463, LOC106305568, LOC106299211, LOC106317065, LOC106310790, LOC106292545, LOC106293613, LOC106327750, LOC106308156, LOC106325325, LOC106340976, LOC106310353, LOC106293446, LOC106321403,
LOC106315670, LOC106338129, LOC106342535, LOC106312855, LOC106312488, LOC106329588, LOC106320803, LOC106337686, LOC106296392, LOC106343897, LOC106342177, LOC106296791, LOC106302093, LOC106306920, LOC106329299, LOC106311088, LOC106299982, LOC106301165, LOC106332069, LOC106297063, LOC106343186, LOC106343940, LOC106335094, LOC106337787, LOC106339007,
LOC106301884, TRNAL-CAG, LOC106319536, LOC106342734, LOC106301714, LOC106330011, LOC106329229, LOC106298868, TRNAW-CCA, LOC106307064, LOC106341657, LOC106297820, LOC106297111, LOC106303981, LOC106334174, LOC106314646, LOC106316536, LOC106333800, LOC106317215, LOC106322843, LOC106319101, LOC106309501, LOC106301540, LOC106326777, LOC106301011,
LOC106298129, LOC106312029, LOC106323813, LOC106336745, LOC106307251, LOC106340274, LOC106322698, LOC106335612, LOC106312643, LOC106331039, LOC106339117, LOC106338400, LOC106340885, LOC106333506, LOC106339208, LOC106314091, LOC106294930, LOC106302057, LOC106339470, LOC106342086, LOC106295409, LOC106305822, LOC106297098, LOC106316355, LOC106305577,
LOC106299102, LOC106297083, LOC106324773, LOC106333584, LOC106310838, LOC106324584, LOC106311112, LOC106310965, LOC106303606, LOC106300230, LOC106302375, LOC106341863, LOC106326695, LOC106292663, LOC106307959, LOC106307863, LOC106303354, LOC106327912, LOC106321594, LOC106327848, LOC106326199, LOC106304229, LOC106343314, LOC106309849, LOC106309689,
LOC106342575, LOC106322797, LOC106295311, LOC106301835, LOC106334118, LOC106320714, LOC106339895, LOC106316899, LOC106320815, LOC106316421, LOC106321407, LOC106316912, LOC106337265, LOC106299200, LOC106298140, LOC106304401, LOC106322974, LOC106324498, LOC106296131, LOC106322602, LOC106328331, LOC106302881, LOC106307706, LOC106327330, LOC106323026,
LOC106334821, LOC106340661, LOC106304712, LOC106328773, LOC106313883, LOC106342237, LOC106344069, LOC106294798, LOC106337777, LOC106343069, LOC106297809, LOC106320010, LOC106337053, LOC106317446, LOC106292995, LOC106343129, LOC106325796, trnC, LOC106311900, LOC106292713, LOC106310390, LOC106325867, LOC106311983, LOC106310873, LOC106332114,
LOC106301099, LOC106316382, LOC106336359, LOC106321257, LOC106303964, LOC106308808, LOC106341931, LOC106315996, LOC106334238, LOC106318630, LOC106313695, LOC106294202, LOC106328102, LOC106293857, LOC106332163, LOC106307242, LOC106306964, LOC106316429, LOC106313115, LOC106321172, LOC106295360, LOC106332388, LOC106327504, LOC106321557, LOC106333343,
LOC106312416, LOC106294597, LOC106340711, LOC106303475, LOC106335098, LOC106326087, LOC106312409, LOC106336606, LOC106336755, LOC106327222, LOC106324565, LOC106310011, LOC106304831, LOC106342170, LOC106310192, LOC106334847, LOC106293697, LOC106336531, LOC106306630, LOC106333008, LOC106342514, LOC106333241, LOC106333895, LOC106325020, LOC106304924,
LOC106336279, LOC106304052, LOC106327387, LOC106295542, LOC106315558, LOC106320937, LOC106309133, LOC106311294, LOC106296482, LOC106315235, LOC106328576, LOC106334343, LOC106313300, LOC106295190, LOC106324982, LOC106309352, LOC106299796, LOC106309119, LOC106333079, LOC106308996, LOC106313518, LOC106340723, LOC106341308, LOC106323827, LOC106327525,
LOC106313156, LOC106322043, LOC106294762, LOC106340298, LOC106314840, LOC106301752, LOC106340476, LOC106312117, LOC106337073, LOC106317323, LOC106327940, LOC106337501, LOC106328721, LOC106295039, LOC106323715, LOC106333078, LOC106301941, LOC106335748, LOC106333424, LOC106300172, LOC106314210, LOC106339135, LOC106338809, LOC106308612, LOC106305537,
LOC106332736, LOC106313708, LOC106294329, LOC106327526, LOC106292886, LOC106309114, LOC106317660, LOC106324059, LOC106316892, LOC106326586, LOC106294663, LOC106303594, LOC106324335, LOC106302847, LOC106302010, LOC106321231, LOC106344051, LOC106309634, LOC106324212, LOC106317695, LOC106343816, LOC106301259, LOC106344287, LOC106332264, LOC106328548,
LOC106342612, LOC106310017, LOC106297529, LOC106299488, LOC106308886, LOC106341748, LOC106336467, LOC106307289, LOC106300507, LOC106344226, LOC106324867, LOC106312453, LOC106343770, LOC106317898, LOC106340128, LOC106295078, LOC106341745, LOC106302489, LOC106337338, LOC106310048, LOC106298079, LOC106302325, LOC106322815, LOC106307119, LOC106294939,
LOC106342862, LOC106340049, LOC106342770, LOC106333864, LOC106326098, LOC106296952, LOC106344895, LOC106314149, LOC106327561, LOC106335715, LOC106294469, LOC106306454, LOC106329189, LOC106307585, LOC106308347, LOC106318723, LOC106307999, LOC106342080, LOC106343240, LOC106305212, LOC106313827, LOC106295591, LOC106299953, TRNAN-GUU, LOC106323935,
LOC106306416, LOC106311597, LOC106312781, LOC106300211, LOC106335866, LOC106311767, LOC106332584, LOC106327378, LOC106313998, LOC106332845, LOC106307540, LOC106336418, LOC106315176, LOC106300327, LOC106315774, LOC106343106, LOC106328290, LOC106334860, LOC106298973, LOC106337773, LOC106324561, LOC106300897, LOC106335531, LOC106310918, LOC106342783,
LOC106325505, LOC106330285, LOC106307742, LOC106338307, LOC106337438, LOC106322302, LOC106331883, LOC106328016, LOC106330336, LOC106304983, LOC106293204, LOC106334476, LOC106332816, LOC106343456, LOC106309066, LOC106306686, LOC106326266, LOC106293257, LOC106333145, LOC106320418, LOC106310177, LOC106337019, LOC106305301, LOC106299298, LOC106306767,
LOC106332654, LOC106324722, LOC106296568, LOC106344361, LOC106326162, LOC106322455, LOC106308388, LOC106303244, TRNAH-GUG, LOC106297051, LOC106333222, LOC106298878, LOC106294281, LOC106318503, LOC106326529, LOC106320456, LOC106340413, LOC106328582, LOC106340178, LOC106340387, LOC106302611, LOC106326178, LOC106309214, LOC106306420, LOC106336266,
LOC106324858, LOC106336970, LOC106311356, LOC106304678, LOC106305344, LOC106333786, LOC106343458, LOC106308212, LOC106317798, LOC106303274, LOC106326997, LOC106295985, LOC106298476, LOC106292611, LOC106324607, LOC106294927, LOC106316812, LOC106325048, LOC106297349, LOC106298525, LOC106324782, LOC106324379, LOC106295327, LOC106292582, LOC106314891,
LOC106320755, LOC106297117, LOC106340063, LOC106342161, LOC106323594, LOC106306499, LOC106296387, LOC106327438, LOC106300253, LOC106329026, LOC106336330, LOC106304270, LOC106303054, LOC106327664, LOC106335849, LOC106331311, LOC106296308, LOC106321747, LOC106292723, LOC106307204, LOC106323583, LOC106331160, LOC106320314, LOC106325980, LOC106313864,
LOC106318174, LOC106325284, LOC106337922, LOC106316487, LOC106312675, LOC106334958, LOC106330693, LOC106328616, LOC106309603, LOC106300237, LOC106341221, LOC106335143, LOC106324166, LOC106325361, LOC106295703, LOC106300905, LOC106304771, LOC106333147, LOC106310163, LOC106312154, LOC106310633, LOC106338921, LOC106296383, LOC106332897, LOC106329616,
LOC106310784, LOC106329533, LOC106308699, LOC106300817, LOC106330584, LOC106323897, LOC106302200, LOC106326425, LOC106310543, LOC106316758, LOC106327495, LOC106327035, LOC106321023, LOC106340796, LOC106316037, LOC106306998, LOC106309289, LOC106328162, LOC106301120, LOC106295260, LOC106309051, LOC106302067, LOC106306510, LOC106294231, LOC106329250,
LOC106309971, LOC106312995, trnE, LOC106308233, LOC106294282, LOC106311242, LOC106301210, LOC106309166, LOC106312661, LOC106327263, LOC106310860, LOC106330853, LOC106310186, LOC106305243, LOC106299587, LOC106330235, LOC106298686, LOC106324866, LOC106321975, LOC106331713, LOC106309868, LOC106320802, LOC106332269, LOC106293340, LOC106310750,
LOC106312036, LOC106334761, LOC106305109, LOC106337463, LOC106316724, LOC106313279, LOC106304930, LOC106294439, LOC106332719, LOC106307467, LOC106332465, LOC106345138, LOC106328247, LOC106302289, LOC106305832, LOC106320005, LOC106325362, LOC106305907, LOC106338074, LOC106310535, LOC106298232, LOC106343973, LOC106324634, LOC106302634, LOC106340068,
LOC106339948, LOC106334786, LOC106298697, LOC106316045, LOC106306109, LOC106342406, LOC106293925, LOC106301948, LOC106313423, LOC106325170, LOC106340840, LOC106305227, LOC106305334, LOC106324719, LOC106340499, LOC106312294, LOC106305904, LOC106321064, LOC106343099, LOC106340215, LOC106299897, LOC106340431, LOC106341789, LOC106323246, LOC106294334,
LOC106295690, LOC106298198, TRNAM-CAU, LOC106308813, LOC106307071, LOC106295767

Regulon: LOC106311873 targets
